# Amino sugar and nucleotide sugar metabolism - Bradyrhizobium vignae
KEGG pathway bvz00520
Organism: Bradyrhizobium vignae (Prokaryotes > Bacteria > Alphaproteobacteria > Bradyrhizobium)
The steps and any description are KEGG's general ones. This genome's genes are matched to them by orthology.
Class: Metabolism > Glycan biosynthesis and metabolism

[UDP-MurNAc biosynthesis, Fru-6P => UDP-MurNAc (module M00995, complete in this genome)]
1. D-Fructose 6-phosphate => D-Glucosamine 6-phosphate. L-Glutamine + D-Fructose 6-phosphate <=> L-Glutamate + D-Glucosamine 6-phosphate (R00768, EC 2.6.1.16). Catalysed by glutamine---fructose-6-phosphate transaminase (isomerizing): glmS (BRAD3257_7898), glmS (BRAD3257_4417).
2. D-Glucosamine 6-phosphate <=> alpha-D-Glucosamine 1-phosphate. alpha-D-Glucosamine 1-phosphate <=> D-Glucosamine 6-phosphate (R02060, EC 5.4.2.10). Catalysed by phosphoglucosamine mutase: glmM (BRAD3257_1247).
3. alpha-D-Glucosamine 1-phosphate => N-Acetyl-alpha-D-glucosamine 1-phosphate. Acetyl-CoA + alpha-D-Glucosamine 1-phosphate <=> CoA + N-Acetyl-alpha-D-glucosamine 1-phosphate (R05332, EC 2.3.1.157). Catalysed by bifunctional UDP-N-acetylglucosamine pyrophosphorylase / glucosamine-1-phosphate N-acetyltransferase: glmU (BRAD3257_4415).
4. N-Acetyl-alpha-D-glucosamine 1-phosphate => UDP-N-acetyl-alpha-D-glucosamine. UTP + N-Acetyl-alpha-D-glucosamine 1-phosphate <=> Diphosphate + UDP-N-acetyl-alpha-D-glucosamine (R00416, EC 2.7.7.23). Catalysed by bifunctional UDP-N-acetylglucosamine pyrophosphorylase / glucosamine-1-phosphate N-acetyltransferase: glmU.
5. UDP-N-acetyl-alpha-D-glucosamine => UDP-N-acetyl-3-(1-carboxyvinyl)-D-glucosamine. Phosphoenolpyruvate + UDP-N-acetyl-alpha-D-glucosamine <=> UDP-N-acetyl-3-(1-carboxyvinyl)-D-glucosamine + Orthophosphate (R00660, EC 2.5.1.7). Catalysed by UDP-N-acetylglucosamine 1-carboxyvinyltransferase: murA (BRAD3257_0009).
6. UDP-N-acetyl-3-(1-carboxyvinyl)-D-glucosamine => UDP-N-acetylmuramate. UDP-N-acetylmuramate + NAD+ <=> UDP-N-acetyl-3-(1-carboxyvinyl)-D-glucosamine + NADH + H+ (R03191, EC 1.3.1.98). Catalysed by UDP-N-acetylmuramate dehydrogenase: murB (BRAD3257_2656). Alternatively: UDP-N-acetylmuramate + NADP+ <=> UDP-N-acetyl-3-(1-carboxyvinyl)-D-glucosamine + NADPH + H+ (R03192, EC 1.3.1.98). Catalysed by UDP-N-acetylmuramate dehydrogenase: murB.

[UDP-Glc biosynthesis, Glc => UDP-Glc (module M00549, complete in this genome)]
1. alpha-D-Glucose => alpha-D-Glucose 6-phosphate. ATP + alpha-D-Glucose <=> ADP + alpha-D-Glucose 6-phosphate (R01786, EC 2.7.1.2). Catalysed by glucokinase: glk (BRAD3257_4469).
2. alpha-D-Glucose 6-phosphate <=> D-Glucose 1-phosphate. D-Glucose 1-phosphate <=> alpha-D-Glucose 6-phosphate (R00959, EC 5.4.2.2). Catalysed by phosphoglucomutase: pgm (BRAD3257_6673); phosphomannomutase / phosphoglucomutase: BRAD3257_8559.
3. D-Glucose 1-phosphate <=> UDP-glucose. UTP + D-Glucose 1-phosphate <=> Diphosphate + UDP-glucose (R00289, EC 2.7.7.9). Catalysed by UTP--glucose-1-phosphate uridylyltransferase: exoN (BRAD3257_8135).

[GDP-D-Rha4N biosynthesis, Fru-6P => GDP-D-Rha4N (module M01006, complete in this genome)]
1. D-Fructose 6-phosphate <=> D-Mannose 6-phosphate. D-Mannose 6-phosphate <=> D-Fructose 6-phosphate (R00772, EC 5.3.1.8). Catalysed by mannose-1-phosphate guanylyltransferase / mannose-6-phosphate isomerase: xanB (BRAD3257_3195).
2. D-Mannose 6-phosphate <=> D-Mannose 1-phosphate (R01818, EC 5.4.2.8). Catalysed by phosphomannomutase / phosphoglucomutase: BRAD3257_8559.
3. D-Mannose 1-phosphate <=> GDP-mannose. GTP + D-Mannose 1-phosphate <=> Diphosphate + GDP-mannose (R00885, EC 2.7.7.13). Catalysed by mannose-1-phosphate guanylyltransferase / mannose-6-phosphate isomerase: xanB.
4. GDP-mannose => GDP-4-dehydro-6-deoxy-D-mannose. GDP-mannose <=> GDP-4-dehydro-6-deoxy-D-mannose + H2O (R00888, EC 4.2.1.47). Catalysed by GDPmannose 4,6-dehydratase: gmd (BRAD3257_6848), gmd (BRAD3257_7902), gmd (BRAD3257_3127).
5. GDP-4-dehydro-6-deoxy-D-mannose => GDP-4-amino-4,6-dideoxy-alpha-D-mannose. GDP-4-amino-4,6-dideoxy-alpha-D-mannose + 2-Oxoglutarate <=> GDP-4-dehydro-6-deoxy-D-mannose + L-Glutamate (R10460, EC 2.6.1.102). Catalysed by perosamine synthetase: BRAD3257_2847.

[UDP-GlcA/GalA biosynthesis, UDP-Glc => UDP-GlcA => UDP-GalA (module M00999, complete in this genome)]
1. UDP-glucose => UDP-glucuronate. UDP-glucose + H2O + 2 NAD+ <=> UDP-glucuronate + 2 NADH + 2 H+ (R00286, EC 1.1.1.22). Catalysed by UDPglucose 6-dehydrogenase: rkpK (BRAD3257_8562), BRAD3257_2877.
2. UDP-glucuronate <=> UDP-D-galacturonate (R01385, EC 5.1.3.6). Catalysed by UDP-glucuronate 4-epimerase: BRAD3257_3194.

[UDP-MurNAc biosynthesis, anhMurNAc => UDP-MurNAc (module M00996, partly present)]
1. 1,6-Anhydro-N-acetyl-beta-muramate => N-Acetylmuramic acid 6-phosphate. ATP + 1,6-Anhydro-N-acetyl-beta-muramate + H2O <=> ADP + N-Acetylmuramic acid 6-phosphate (R12755, EC 2.7.1.170). Catalysed by anhydro-N-acetylmuramic acid kinase: anmK (BRAD3257_4712).
2. N-Acetylmuramic acid 6-phosphate => N-Acetylmuramate. Reaction R11785. No gene is listed for this step.
3. N-Acetylmuramate => N-Acetylmuramic acid alpha-1-phosphate. N-Acetylmuramate + ATP <=> N-Acetylmuramic acid alpha-1-phosphate + ADP (R11024, EC 2.7.1.221). Catalysed by N-acetylmuramate 1-kinase: BRAD3257_0075.
4. N-Acetylmuramic acid alpha-1-phosphate => UDP-N-acetylmuramate. N-Acetylmuramic acid alpha-1-phosphate + UTP <=> UDP-N-acetylmuramate + Diphosphate (R11025, EC 2.7.7.99). Catalysed by N-acetyl-alpha-D-muramate 1-phosphate uridylyltransferase: BRAD3257_0077.

[Further reactions]
- UDP-glucuronate => UDP-D-xylose. UDP-glucuronate <=> UDP-D-xylose + CO2 (R01384, EC 4.1.1.35). Catalysed by UDP-glucuronate decarboxylase: BRAD3257_2878, BRAD3257_5354.
- UDP-glucose <=> UDP-alpha-D-galactose (R00291, EC 5.1.3.2). Catalysed by UDP-glucose 4-epimerase: BRAD3257_0249, BRAD3257_2846, exoB (BRAD3257_3184), BRAD3257_5407.
- UDP-N-acetyl-alpha-D-glucosamine <=> UDP-N-acetyl-D-mannosamine (R00420, EC 5.1.3.14). Catalysed by UDP-N-acetylglucosamine 2-epimerase (non-hydrolysing): rffE (BRAD3257_2839).
- N-Acetyl-D-glucosamine => N-Acetyl-alpha-D-glucosamine 1-phosphate. N-Acetyl-D-glucosamine + ATP <=> N-Acetyl-alpha-D-glucosamine 1-phosphate + ADP (R08968, EC 2.7.1.162, 2.7.1.-). Catalysed by N-acetylmuramate 1-kinase: BRAD3257_0075.
- Chitobiose => N-Acetyl-D-glucosamine. Chitobiose + H2O <=> 2 N-Acetyl-D-glucosamine (R00022, EC 3.2.1.52). Catalysed by beta-N-acetylhexosaminidase: BRAD3257_4297.
- alpha-D-Glucose 6-phosphate <=> beta-D-Fructose 6-phosphate (R02740, EC 5.3.1.9). Catalysed by transaldolase / glucose-6-phosphate isomerase: BRAD3257_2497.
- alpha-D-Glucose 6-phosphate <=> D-Fructose 6-phosphate (R13199, EC 5.3.1.9). Catalysed by transaldolase / glucose-6-phosphate isomerase: BRAD3257_2497.
- D-Glucose 1-phosphate <=> ADP-glucose. ATP + D-Glucose 1-phosphate <=> Diphosphate + ADP-glucose (R00948, EC 2.7.7.27). Catalysed by glucose-1-phosphate adenylyltransferase: glgC (BRAD3257_2774).
- D-Glucose 1-phosphate <=> CDP-glucose. CTP + D-Glucose 1-phosphate <=> Diphosphate + CDP-glucose (R00956, EC 2.7.7.33). Catalysed by glucose-1-phosphate cytidylyltransferase: rfbF (BRAD3257_2867).
- D-Mannose => D-Mannose 6-phosphate. Protein N(pi)-phospho-L-histidine + D-Mannose <=> Protein histidine + D-Mannose 6-phosphate (R02630, EC 2.7.1.191). Catalysed by mannose PTS system EIIA component: BRAD3257_0746.
- GDP-L-fucose <=> GDP-4-dehydro-6-deoxy-D-mannose. GDP-L-fucose + NADP+ <=> GDP-4-dehydro-6-deoxy-D-mannose + NADPH + H+ (R05692, EC 1.1.1.271). Catalysed by GDP-L-fucose synthase: fcl (BRAD3257_6850), fcl (BRAD3257_7903), fcl (BRAD3257_3125), fcl (BRAD3257_3128).
- D-Fructose => D-Fructose 6-phosphate. ATP + D-Fructose <=> ADP + D-Fructose 6-phosphate (R00760, EC 2.7.1.4). Catalysed by fructokinase: BRAD3257_5464.

[Other genes on the map]
- rffD (BRAD3257_2840): UDP-N-acetyl-D-mannosaminuronic acid dehydrogenase [K02472; EC 1.1.1.336]
- rfbE (BRAD3257_5348): CDP-paratose 2-epimerase [K12454; EC 5.1.3.10]

[Modules complete in this genome]
- UDP-Glc biosynthesis, Glc => UDP-Glc (M00549)
- UDP-GlcNAc biosynthesis, prokaryotes, Fru-6P => UDP-GlcNAc (M00909)
- UDP-MurNAc biosynthesis, Fru-6P => UDP-MurNAc (M00995)
- UDP-GlcA/GalA biosynthesis, UDP-Glc => UDP-GlcA => UDP-GalA (M00999)
- GDP-D-Rha4N biosynthesis, Fru-6P => GDP-D-Rha4N (M01006)
- GDP-Man biosynthesis, Fru-6P => GDP-Man (M01000)
